Coenzyme metabolism > FMN/FAD biosynthesis > FMN hydrolase
Solanum tuberosum, MapMan bin assignment (PLAZA 5.0)

Identifier: 7.10.10
Parent bin: Coenzyme metabolism > FMN/FAD biosynthesis

Genes assigned to this bin (1):
- LOC102593451 (uncharacterized LOC102593451)
